Polypeptide chain elongation in Domibacillus mangrovi

Class: Protein biosynthesis. Proteins placed by automatic annotation (unreviewed entries).

Other members. Genes: efp (BLL40_01280, A0A1Q5P735)
